# Bacterial secretion system - Aggregatibacter segnis
KEGG pathway aseg03070
Organism: Aggregatibacter segnis (Prokaryotes > Bacteria > other Gammaproteobacteria > Aggregatibacter)
The steps and any description are KEGG's general ones. This genome's genes are matched to them by orthology.
Class: Environmental Information Processing > Membrane transport

Gram-negative bacteria secrete a wide range of proteins whose functions include biogenesis of organelles, such as pilli and flagella, nutrient acquisition, virulence, and efflux of drugs and other toxins. Six distinct secretion systems have been shown to mediate protein export through the inner and outer membranes of Gram-negative bacteria. These pathways are highly conserved throughout the Gram-negative bacterial species. In Gram-positive bacteria, secreted proteins are commonly translocated across the single membrane by the Sec pathway or the two-arginine (Tat) pathway.

Genes:
secA (NCTC10977_00256): preprotein translocase subunit SecA [K03070; EC 7.4.2.8]
secB (NCTC10977_00454): preprotein translocase subunit SecB [K03071]
secD (NCTC10977_01849): preprotein translocase subunit SecD [K03072]
secE (NCTC10977_00333): preprotein translocase subunit SecE [K03073]
secF (NCTC10977_01850): preprotein translocase subunit SecF [K03074]
secG (NCTC10977_01014): preprotein translocase subunit SecG [K03075]
secY (NCTC10977_00641): preprotein translocase subunit SecY [K03076]
ffh (NCTC10977_00754): p48 [K03106; EC 3.6.5.4]
ftsY (NCTC10977_00220): fused signal recognition particle receptor [K03110]
tatA (NCTC10977_00529): sec-independent protein translocase protein TatA [K03116]
tatB (NCTC10977_00528): sec-independent protein translocase protein TatB [K03117]
tatC (NCTC10977_00527): sec-independent protein translocase protein TatC [K03118]
yajC (NCTC10977_01848): preprotein translocase subunit YajC [K03210]
yidC (NCTC10977_01968): YidC/Oxa1 family membrane protein insertase [K03217]
NCTC10977_01815: Uncharacterised protein [K11912; EC 2.7.11.1]
